L-methionine biosynthesis via salvage pathway in Fervidobacterium pennivorans DSM 9078

Class: Amino-acid biosynthesis. Proteins placed by automatic annotation (unreviewed entries).

Sub-pathway: L-methionine from S-methyl-5-thio-alpha-D-ribose 1-phosphate
Step 1 of 6: S-methyl-5-thioribose-1-phosphate isomerase (EC 5.3.1.23). Genes: mtnA (Ferpe_0051, H9U9M0)
  5-(methylsulfanyl)-alpha-D-ribose 1-phosphate = 5-(methylsulfanyl)-D-ribulose 1-phosphate [RHEA:19989]

Not placed at a step:
Other members. Genes: Ferpe_1039 (H9UCA3)
